Molybdopterin biosynthesis in Xylella fastidiosa 9a5c

Genome GCF_000006725.1 (Gammaproteobacteria); 1 of 12 orthologous groups present.

- ThiF, Molybdopterin biosynthesis adenylyltransferase (COG0476; EC 2.7.7.80): XF_RS01930 (WP_010892994.1, 379 aa)
  [molybdopterin-synthase sulfur-carrier protein]-C-terminal Gly-Gly + ATP + H(+) = [molybdopterin-synthase sulfur-carrier protein]-C-terminal Gly-Gly-AMP + diphosphate
Not found in this genome: ModA (COG0725), ModB (COG4149), ModC (COG4148), MoaA (COG2896), MoaC (COG0315), MoaE (COG0314), MoaD (COG1977), MobA (COG0746), MobB (COG1763), MoeA (COG0303), MoaB (COG0521)
